Cleavage of the damaged pyrimidine

Organism: Canis familiaris
Source: Reactome R-CFA-110329; GO: depyrimidination (GO:0045008)

Inferred computationally, by protein orthology, from the curated human pathway; names of forms and residue numbers follow that pathway's proteins.

References, PMID: 10583946

Parent pathway: Depyrimidination

Steps (the source gives no order):

(1) Cleavage of thymine by MBD4 glycosylase
Inputs: MBD4:CpG(T:G)-dsDNA
Outputs: MBD4:CpG(AP)-dsDNA + Thy
Compartment: nucleoplasm
Catalyst: MBD4:CpG(T:G)-dsDNA, DNA N-glycosylase activity (active unit: MBD4) (EC 3.2.2)
Where:
  MBD4:CpG(T:G)-dsDNA = complex of MBD4, Ghost homologue of CpG(T:G)-dsDNA
  MBD4:CpG(AP)-dsDNA = complex of Ghost homologue of AP-dsDNA, MBD4
  Thy = thymine
References, PMID: 12456671, 10930409
Leads on, in another pathway, to: Displacement of MBD4 glycosylase by APEX1 at the AP site (in Displacement of DNA glycosylase by APEX1)

(2) Cleavage of uracil by TDG glycosylase
Inputs: TDG:(Ura:Gua)-dsDNA
Outputs: Ura + TDG:AP-dsDNA
Compartment: nucleoplasm
Catalyst: TDG:(Ura:Gua)-dsDNA, DNA N-glycosylase activity (active unit: TDG) (EC 3.2.2)
Where:
  TDG:(Ura:Gua)-dsDNA = complex of TDG, Ghost homologue of (Ura:Gua)-dsDNA
  Ura = uracil
  TDG:AP-dsDNA = complex of Ghost homologue of AP-dsDNA, TDG
References, PMID: 22962365, 8407958
Leads on, in another pathway, to: Displacement of TDG glycosylase by APEX1 at the AP site (in Displacement of DNA glycosylase by APEX1)

(3) NEIL1 cleaves FapyA from damaged DNA
Inputs: NEIL1:FapyA-dsDNA
Outputs: NEIL1:AP-dsDNA + FapyA
Compartment: nucleoplasm
Catalyst: NEIL1:FapyA-dsDNA, DNA N-glycosylase activity (active unit: NEIL1) (EC 3.2.2)
Where:
  NEIL1:FapyA-dsDNA = complex of Ghost homologue of FapyA-dsDNA, NEIL1
  NEIL1:AP-dsDNA = complex of Ghost homologue of AP-dsDNA, NEIL1
  FapyA = 4,6-diamino-5-formamidopyrimidine
References, PMID: 11904416
Leads on, in another pathway, to: NEIL1,NEIL2 incises DNA strand 5' to the AP site (in APEX1-Independent Resolution of AP Sites via the Single Nucleotide Replacement Pathway)

(4) NEIL1 cleaves FapyG from damaged DNA
Inputs: NEIL1:FapyG-dsDNA
Outputs: NEIL1:AP-dsDNA + FapyG
Compartment: nucleoplasm
Catalyst: NEIL1:FapyG-dsDNA, DNA N-glycosylase activity (active unit: NEIL1) (EC 3.2.2)
Where:
  NEIL1:FapyG-dsDNA = complex of Ghost homologue of FapyG-dsDNA, NEIL1
  FapyG = 2,6-diamino-5-formamido-4-hydroxypyrimidine
References, PMID: 11904416
Leads on, in another pathway, to: NEIL1,NEIL2 incises DNA strand 5' to the AP site (in APEX1-Independent Resolution of AP Sites via the Single Nucleotide Replacement Pathway)

(5) Cleavage of thymine by TDG glycosylase
Inputs: TDG:(T:G)-dsDNA
Outputs: Thy + TDG:AP-dsDNA
Compartment: nucleoplasm
Catalyst: TDG:(T:G)-dsDNA, DNA N-glycosylase activity (active unit: TDG) (EC 3.2.2)
Where:
  TDG:(T:G)-dsDNA = complex of TDG, Ghost homologue of (T:G)-dsDNA
References, PMID: 8662714, 8407958
Leads on, in another pathway, to: Displacement of TDG glycosylase by APEX1 at the AP site (in Displacement of DNA glycosylase by APEX1)

(6) Cleavage of ethenocytosine by TDG glycosylase
Inputs: TDG:EtCYT-dsDNA
Outputs: EtCYT + TDG:AP-dsDNA
Compartment: nucleoplasm
Catalyst: TDG:EtCYT-dsDNA, DNA N-glycosylase activity (active unit: TDG) (EC 3.2.2)
Where:
  TDG:EtCYT-dsDNA = complex of Ghost homologue of EtCYT-dsDNA, TDG
  EtCYT = 3,N(4)-ethenocytosine
References, PMID: 9811839
Leads on, in another pathway, to: Displacement of TDG glycosylase by APEX1 at the AP site (in Displacement of DNA glycosylase by APEX1)

(7) NEIL1 cleaves DHU from damaged DNA
Inputs: NEIL1:DHU-dsDNA
Outputs: DHU + NEIL1:AP-dsDNA
Compartment: nucleoplasm
Catalyst: NEIL1:DHU-dsDNA, DNA N-glycosylase activity (active unit: NEIL1) (EC 3.2.2)
Where:
  NEIL1:DHU-dsDNA = complex of Ghost homologue of DHU-dsDNA, NEIL1
  DHU = 5,6-dihydrouracil
References, PMID: 11904416
Leads on, in another pathway, to: NEIL1,NEIL2 incises DNA strand 5' to the AP site (in APEX1-Independent Resolution of AP Sites via the Single Nucleotide Replacement Pathway)

(8) Cleavage of cytosine glycol by NTHL1 glycosylase
Inputs: NTHL1:Cg-dsDNA
Outputs: NTHL1:AP-dsDNA + Cg
Compartment: nucleoplasm
Catalyst: NTHL1:Cg-dsDNA, oxidized pyrimidine nucleobase lesion DNA N-glycosylase activity (active unit: NTHL1)
Where:
  NTHL1:Cg-dsDNA = complex of Ghost homologue of Cg-dsDNA, NTHL1
  NTHL1:AP-dsDNA = complex of Ghost homologue of AP-dsDNA, NTHL1
  Cg = cytosine glycol
References, PMID: 9705289, 9890904
Leads on, in another pathway, to: Displacement of NTHL1 glycosylase by APEX1 at the AP site (in Displacement of DNA glycosylase by APEX1)

(9) Cleavage of formamidopyrimidine (FapyA) by NTHL1 glycosylase
Inputs: NTHL1:FapyA-dsDNA
Outputs: NTHL1:AP-dsDNA + FapyA
Compartment: nucleoplasm
Catalyst: NTHL1:FapyA-dsDNA, oxidized purine nucleobase lesion DNA N-glycosylase activity (active unit: NTHL1) (EC 3.2.2.23)
Where:
  NTHL1:FapyA-dsDNA = complex of Ghost homologue of FapyG-dsDNA, NTHL1
References, PMID: 16221681, 9705289, 15341901, 10882850
Leads on, in another pathway, to: Displacement of NTHL1 glycosylase by APEX1 at the AP site (in Displacement of DNA glycosylase by APEX1)

(10) Cleavage of thymine glycol by NTHL1 glycosylase
Inputs: NTHL1:Tg-dsDNA
Outputs: Tg + NTHL1:AP-dsDNA
Compartment: nucleoplasm
Catalyst: NTHL1:Tg-dsDNA, oxidized pyrimidine nucleobase lesion DNA N-glycosylase activity (active unit: NTHL1)
Where:
  NTHL1:Tg-dsDNA = complex of Ghost homologue of Tg-dsDNA, NTHL1
  Tg = thymine glycol
References, PMID: 9705289, 12140329, 9890904
Leads on, in another pathway, to: Displacement of NTHL1 glycosylase by APEX1 at the AP site (in Displacement of DNA glycosylase by APEX1)

(11) NEIL2 cleaves 5-OHU from damaged DNA
Inputs: NEIL2:5-OHU-dsDNA
Outputs: NEIL2:AP-dsDNA + 5-OHU
Compartment: nucleoplasm
Catalyst: NEIL2:5-OHU-dsDNA, DNA N-glycosylase activity (active unit: NEIL2) (EC 3.2.2)
Where:
  NEIL2:5-OHU-dsDNA = complex of Ghost homologue of 5-OHU-dsDNA, NEIL2
  NEIL2:AP-dsDNA = complex of Ghost homologue of AP-dsDNA, NEIL2
  5-OHU = 5-hydroxyuracil
References, PMID: 12097317
Leads on, in another pathway, to: NEIL1,NEIL2 incises DNA strand 5' to the AP site (in APEX1-Independent Resolution of AP Sites via the Single Nucleotide Replacement Pathway)

(12) Cleavage of dihydrouracil by NTHL1 glycosylase
Inputs: NTHL1:DHU-dsDNA
Outputs: DHU + NTHL1:AP-dsDNA
Compartment: nucleoplasm
Catalyst: NTHL1:DHU-dsDNA, oxidized pyrimidine nucleobase lesion DNA N-glycosylase activity (active unit: NTHL1)
Where:
  NTHL1:DHU-dsDNA = complex of Ghost homologue of DHU-dsDNA, NTHL1
References, PMID: 9705289, 8218289
Leads on, in another pathway, to: Displacement of NTHL1 glycosylase by APEX1 at the AP site (in Displacement of DNA glycosylase by APEX1)

(13) Cleavage of uracil by UNG glycosylase
Inputs: UNG-1:(Ura:Gua)-dsDNA
Outputs: UNG-1:AP-dsDNA + Ura
Compartment: nucleoplasm
Catalyst: UNG-1:(Ura:Gua)-dsDNA, uracil DNA N-glycosylase activity (active unit: UNG-1) (EC 3.2.2.27)
Where:
  UNG-1:(Ura:Gua)-dsDNA = complex of UNG-1, Ghost homologue of (Ura:Gua)-dsDNA
  UNG-1:AP-dsDNA = complex of Ghost homologue of AP-dsDNA, UNG-1
References, PMID: 9724657
Leads on, in another pathway, to: Displacement of UNG glycosylase by APEX1 at the AP site (in Displacement of DNA glycosylase by APEX1)

(14) Cleavage of 5-hydroxyluracil by UNG glycosylase
Inputs: UNG-1:5-OHU-dsDNA
Outputs: UNG-1:AP-dsDNA + 5-OHU
Compartment: nucleoplasm
Catalyst: UNG-1:5-OHU-dsDNA, uracil DNA N-glycosylase activity (active unit: UNG-1) (EC 3.2.2.27)
Where:
  UNG-1:5-OHU-dsDNA = complex of Ghost homologue of 5-OHU-dsDNA, UNG-1
References, PMID: 8602352
Leads on, in another pathway, to: Displacement of UNG glycosylase by APEX1 at the AP site (in Displacement of DNA glycosylase by APEX1)

(15) Cleavage of uracil by SMUG1 glycosylase
Inputs: SMUG1:Ura-DNA
Outputs: SMUG1:AP-DNA + Ura
Compartment: nucleoplasm
Catalyst: SMUG1:Ura-DNA, single-strand selective uracil DNA N-glycosylase activity (active unit: SMUG1) (EC 3.2.2)
Where:
  SMUG1:Ura-DNA = complex of Ghost homologue of Ura-DNA, SMUG1
  SMUG1:AP-DNA = complex of Ghost homologue of AP-DNA, SMUG1
References, PMID: 10074426, 12718543
Leads on, in another pathway, to: Displacement of SMUG1 glycosylase by APEX1 at the AP site (in Displacement of DNA glycosylase by APEX1)

(16) NEIL1 cleaves thymine glycol from damaged DNA
Inputs: NEIL1:Tg-dsDNA
Outputs: Tg + NEIL1:AP-dsDNA
Compartment: nucleoplasm
Catalyst: NEIL1:Tg-dsDNA, DNA N-glycosylase activity (active unit: NEIL1) (EC 3.2.2)
Where:
  NEIL1:Tg-dsDNA = complex of Ghost homologue of Tg-dsDNA, NEIL1
References, PMID: 27354518

(17) Excision of FapyG by OGG1 glycosylase
Inputs: OGG1:FapyG-dsDNA
Outputs: FapyG + OGG1:AP-dsDNA
Compartment: nucleoplasm
Catalyst: OGG1:FapyG-dsDNA, oxidized purine nucleobase lesion DNA N-glycosylase activity (active unit: OGG1(1-345)) (EC 3.2.2.23)
Where:
  OGG1:FapyG-dsDNA = complex of Ghost homologue of FapyG-dsDNA, OGG1(1-345)
  OGG1:AP-dsDNA = complex of Ghost homologue of AP-dsDNA, OGG1(1-345)
References, PMID: 16221681
Leads on, in another pathway, to: Displacement of OGG1 glycosylase by APEX1 at the AP site (in Displacement of DNA glycosylase by APEX1); NEIL1,NEIL2 displace OGG1 from AP-dsDNA (in APEX1-Independent Resolution of AP Sites via the Single Nucleotide Replacement Pathway)

(18) Cleavage of uracil by MBD4 glycosylase
Inputs: MBD4:CpG(U:G)-dsDNA
Outputs: MBD4:CpG(AP)-dsDNA + Ura
Compartment: nucleoplasm
Catalyst: MBD4:CpG(U:G)-dsDNA, DNA N-glycosylase activity (active unit: MBD4) (EC 3.2.2)
Where:
  MBD4:CpG(U:G)-dsDNA = complex of MBD4, Ghost homologue of CpG(U:G)-dsDNA
References, PMID: 11056019
Leads on, in another pathway, to: Displacement of MBD4 glycosylase by APEX1 at the AP site (in Displacement of DNA glycosylase by APEX1)

Genes (8): MBD4, NEIL1, NEIL2, NTHL1, OGG1, SMUG1, TDG, UNG